Organism: Acer truncatum
Source: MapMan bin assignment (PLAZA 5.0)

Genes assigned to this bin (1):
- Atru.chr9.1362

MapMan bin: Cellular respiration > oxidative phosphorylation > NADH dehydrogenase complex > non-core modules > beta subcomplex > component NDUFB8
Identifier: 2.4.1.4.2.6
Parent bin: Cellular respiration > oxidative phosphorylation > NADH dehydrogenase complex > non-core modules > beta subcomplex
